A KEGG organism pathway
Organism: Tessaracoccus defluvii (Prokaryotes > Bacteria > Actinomycetota > Tessaracoccus)
Projected from a reference pathway through KEGG orthologs, so not all of it need apply to this organism.

Genes
  secD (H9L22_04960): protein translocase subunit SecD [K03072]
  secF (H9L22_04965): protein translocase subunit SecF [K03074]
  secE (H9L22_01510): preprotein translocase subunit SecE [K03073]
  secG (H9L22_03145): preprotein translocase subunit SecG [K03075]
  secY (H9L22_01950): preprotein translocase subunit SecY [K03076]
  yajC (H9L22_04955): preprotein translocase subunit YajC [K03210]
  yidC (H9L22_14485): membrane protein insertase YidC [K03217]
  secA (H9L22_06045): preprotein translocase subunit SecA [K03070; EC 7.4.2.8]
  H9L22_17230: hypothetical protein [K03070; EC 7.4.2.8]
  ftsY (H9L22_07540): signal recognition particle-docking protein FtsY [K03110]
  ffh (H9L22_07500): signal recognition particle protein [K03106; EC 3.6.5.4]
  H9L22_07055: twin-arginine translocase TatA/TatE family subunit [K03116]
  H9L22_09240: Sec-independent protein translocase subunit TatB [K03117]
  tatC (H9L22_07050): twin-arginine translocase subunit TatC [K03118]

This pathway is Bacterial secretion system - Tessaracoccus defluvii.
KEGG pathway tdf03070
Class: Environmental Information Processing > Membrane transport

Gram-negative bacteria secrete a wide range of proteins whose functions include biogenesis of organelles, such as pilli and flagella, nutrient acquisition, virulence, and efflux of drugs and other toxins. Six distinct secretion systems have been shown to mediate protein export through the inner and outer membranes of Gram-negative bacteria. These pathways are highly conserved throughout the Gram-negative bacterial species. In Gram-positive bacteria, secreted proteins are commonly translocated across the single membrane by the Sec pathway or the two-arginine (Tat) pathway.
